# Seita.5G348100 targets (part 2 of 2)

Organism: Setaria italica
Source: PlantRegMap
Method: promoter motif matches that lie in conserved elements or pass the FunTFBS conservation filter

Targets with a motif in a conserved element, continued:
Seita.5G123500, Seita.1G373300, Seita.5G173800, Seita.2G409600, Seita.5G422400, Seita.2G272700, Seita.3G238500, Seita.7G187400, Seita.6G027700, Seita.2G380000, Seita.2G081900, Seita.2G398700, Seita.4G057100, Seita.5G059700, Seita.5G467000, Seita.4G261600, Seita.8G007700, Seita.5G380000, Seita.9G566300, Seita.7G096500, Seita.9G185300, Seita.5G097600, Seita.9G125300, Seita.2G325100, Seita.9G097700,
Seita.5G248400, Seita.4G199400, Seita.2G019700, Seita.6G187500, Seita.2G014000, Seita.2G291100, Seita.9G501600, Seita.8G116200, Seita.1G338200, Seita.1G016000, Seita.9G112000, Seita.1G359200, Seita.1G265100, Seita.9G015800, Seita.5G065600, Seita.5G031400, Seita.4G196400, Seita.6G155200, Seita.9G328800, Seita.2G247200, Seita.3G036800, Seita.4G250700, Seita.4G290500, Seita.3G081100, Seita.9G084400,
Seita.9G015100, Seita.1G170500, Seita.1G329900, Seita.9G384000, Seita.8G021600, Seita.9G505300, Seita.9G575800, Seita.1G201100, Seita.7G220700, Seita.3G321400, Seita.1G149200, Seita.2G417900, Seita.5G158100, Seita.2G059900, Seita.9G406100, Seita.6G085200, Seita.3G307200, Seita.1G193400, Seita.7G333200, Seita.1G058600, Seita.1G112500, Seita.3G335100, Seita.9G490000, Seita.4G198700, Seita.2G226600,
Seita.4G025700, Seita.9G326900, Seita.7G026800, Seita.9G409700, Seita.6G138300, Seita.6G145200, Seita.9G169500, Seita.6G071100, Seita.1G193700, Seita.7G082100, Seita.9G436100, Seita.2G350900, Seita.6G184900, Seita.7G099800, Seita.5G122900, Seita.9G549600, Seita.9G562900, Seita.2G314700, Seita.2G015700, Seita.3G304500, Seita.4G207200, Seita.9G200400, Seita.5G284000, Seita.5G233100, Seita.7G279900,
Seita.5G300000, Seita.9G413600, Seita.7G072600, Seita.3G370700, Seita.6G204500, Seita.9G540700, Seita.2G055300, Seita.8G003900, Seita.1G098000, Seita.4G221800, Seita.1G298400, Seita.5G052800, Seita.1G100600, Seita.1G229100, Seita.7G069500, Seita.2G304500, Seita.1G033000, Seita.6G054800, Seita.9G321600, Seita.6G132700, Seita.2G181700, Seita.4G201000, Seita.2G307500, Seita.6G128500, Seita.7G318800,
Seita.1G080800, Seita.5G327300, Seita.5G327700, Seita.1G310400, Seita.2G223500, Seita.6G193300, Seita.1G002400, Seita.5G029000, Seita.7G283300, Seita.9G116500, Seita.9G432400, Seita.6G203300, Seita.2G292100, Seita.1G042600, Seita.9G076500, Seita.4G104400, Seita.5G243100, Seita.2G124300, Seita.9G039100, Seita.5G011900, Seita.9G283100, Seita.2G316300, Seita.5G218200, Seita.9G182800, Seita.7G157100,
Seita.7G153200, Seita.1G331500, Seita.1G182300, Seita.8G012300, Seita.4G212200, Seita.5G390300, Seita.2G078900, Seita.9G020800, Seita.1G013400, Seita.6G111600, Seita.5G382200, Seita.7G000500, Seita.5G414500, Seita.2G413500, Seita.8G037400, Seita.6G116500, Seita.9G528300, Seita.2G183800, Seita.6G089400, Seita.3G178200, Seita.3G387100, Seita.9G446600, Seita.2G024400, Seita.4G210300, Seita.5G339700,
Seita.8G065900, Seita.5G339600, Seita.9G318700, Seita.9G467000, Seita.3G124700, Seita.7G268400, Seita.7G081400, Seita.6G218600, Seita.9G009100, Seita.7G201400, Seita.9G018900, Seita.5G273400, Seita.7G208400, Seita.5G243700, Seita.2G427300, Seita.9G491400, Seita.7G175800, Seita.5G317200, Seita.4G204600, Seita.5G309200, Seita.3G038900, Seita.9G207400, Seita.9G107500, Seita.7G232600, Seita.3G025100,
Seita.7G094300, Seita.2G249300, Seita.2G254800, Seita.2G249700, Seita.9G441500, Seita.3G085200, Seita.7G111500, Seita.5G091400, Seita.4G095100, Seita.9G213800, Seita.1G345200, Seita.8G107700, Seita.5G416800, Seita.9G061600, Seita.5G104600, Seita.4G261800, Seita.6G050300, Seita.4G220700, Seita.3G340400, Seita.3G348500, Seita.1G370900, Seita.2G376000, Seita.1G378800, Seita.5G462100, Seita.5G126500,
Seita.4G271900, Seita.5G442100, Seita.7G171000, Seita.9G283600, Seita.6G062800, Seita.5G195500, Seita.9G503600, Seita.4G240800, Seita.9G176300, Seita.9G515400, Seita.3G065100, Seita.1G357700, Seita.6G234900, Seita.9G068200, Seita.7G185900, Seita.5G371400, Seita.2G417000, Seita.2G286200, Seita.6G093300, Seita.4G054800, Seita.6G050200, Seita.9G414400, Seita.9G557200, Seita.9G130700, Seita.9G006100,
Seita.5G469100, Seita.1G035100, Seita.8G066800, Seita.8G137800, Seita.9G050700, Seita.4G222300, Seita.2G249100, Seita.5G124900, Seita.9G137400, Seita.3G039200, Seita.2G014600, Seita.8G074800, Seita.3G222300, Seita.7G041000, Seita.6G062700, Seita.2G137200, Seita.5G003200, Seita.7G046200, Seita.6G247500, Seita.8G036400, Seita.7G218900, Seita.3G173200, Seita.9G305100, Seita.2G082400, Seita.3G005600,
Seita.4G090300, Seita.9G488200, Seita.1G358000, Seita.5G356000, Seita.7G314700, Seita.6G253900, Seita.3G333700, Seita.9G116700, Seita.2G307600, Seita.2G411500, Seita.6G253600, Seita.9G156600, Seita.1G049000, Seita.2G044600, Seita.7G328800, Seita.6G128200, Seita.1G002100, Seita.6G062500, Seita.8G140300, Seita.6G002400, Seita.7G264500, Seita.7G131900, Seita.2G139600, Seita.2G333600, Seita.5G089100,
Seita.5G218500, Seita.1G353300, Seita.3G163800, Seita.9G399500, Seita.5G320600, Seita.6G050600, Seita.3G022100, Seita.3G086100, Seita.5G358700, Seita.9G147000, Seita.5G467200, Seita.7G000700, Seita.4G092000, Seita.4G260300, Seita.5G139400, Seita.2G264100, Seita.8G049500, Seita.9G072700, Seita.9G033300, Seita.9G095700, Seita.9G572300, Seita.3G210100, Seita.1G044200, Seita.4G136900, Seita.2G056700,
Seita.2G233700, Seita.5G135500, Seita.2G140100, Seita.1G039600, Seita.3G024400, Seita.2G037000, Seita.8G163900, Seita.3G401500, Seita.3G105400, Seita.3G330300, Seita.4G031200, Seita.3G210900, Seita.3G027700, Seita.4G252900, Seita.4G070900, Seita.7G142500, Seita.8G170400, Seita.3G327700, Seita.9G305300, Seita.6G187200, Seita.7G229400, Seita.4G255000, Seita.1G031800, Seita.5G355800, Seita.5G214000,
Seita.6G024600, Seita.9G147700, Seita.1G259400, Seita.5G074600, Seita.7G214900, Seita.9G049500, Seita.1G369700, Seita.2G094400, Seita.9G414500, Seita.3G062600, Seita.1G091800, Seita.2G294100, Seita.5G405700, Seita.1G307600, Seita.3G086700, Seita.8G145800, Seita.2G207700, Seita.1G070300, Seita.9G559200, Seita.6G111000, Seita.5G145700, Seita.7G262400, Seita.4G283300, Seita.5G069300, Seita.6G187800,
Seita.6G156700, Seita.4G026100, Seita.5G347700, Seita.2G250500, Seita.1G090100, Seita.2G426500, Seita.3G180100, Seita.9G515900, Seita.7G329700, Seita.5G459000, Seita.4G096700, Seita.9G559800, Seita.6G223100, Seita.2G243800, Seita.9G554300, Seita.3G095000, Seita.3G337900, Seita.7G000300, Seita.9G224700, Seita.3G014800, Seita.1G369400, Seita.2G011900, Seita.9G451600, Seita.1G065300, Seita.4G023100,
Seita.9G100900, Seita.2G225800, Seita.5G393100, Seita.4G239200, Seita.5G165500, Seita.4G283500, Seita.7G041700, Seita.1G173800, Seita.2G259900, Seita.4G241800, Seita.2G415800, Seita.3G276400, Seita.7G016800, Seita.1G093000, Seita.7G132000, Seita.7G099300, Seita.3G066500, Seita.3G102900, Seita.5G401600, Seita.7G000100, Seita.2G390800, Seita.7G089100, Seita.5G046900, Seita.1G116800, Seita.5G123300,
Seita.7G328200, Seita.2G419000, Seita.8G252400, Seita.1G355000, Seita.9G438200, Seita.8G196600, Seita.9G028100, Seita.5G314200, Seita.6G042200, Seita.3G344800, Seita.2G405600, Seita.5G406300, Seita.3G408300, Seita.2G393900, Seita.9G012100, Seita.9G134000, Seita.2G136300, Seita.8G048600, Seita.7G283200, Seita.5G323000, Seita.9G558200, Seita.5G388000, Seita.2G322600, Seita.2G205400, Seita.1G345400,
Seita.5G322100, Seita.3G206300, Seita.7G332900, Seita.3G018400, Seita.2G043900, Seita.2G326100, Seita.3G074500, Seita.4G212500, Seita.5G320700, Seita.5G036900, Seita.5G044500, Seita.1G214000, Seita.9G407200, Seita.2G228900, Seita.9G003700, Seita.3G076000, Seita.4G204200, Seita.2G303500, Seita.5G349000, Seita.9G425500, Seita.2G209700, Seita.8G121000, Seita.5G263600, Seita.4G261100, Seita.5G400100,
Seita.3G270100, Seita.1G333200, Seita.4G173600, Seita.7G019400, Seita.2G339000, Seita.6G130100, Seita.4G039400, Seita.9G237200, Seita.4G036600, Seita.9G213900, Seita.7G181200, Seita.3G362700, Seita.9G425600, Seita.6G162600, Seita.3G176500, Seita.9G114000, Seita.7G232100, Seita.1G273000, Seita.6G245500, Seita.2G354500, Seita.1G216400, Seita.2G400200, Seita.9G485200, Seita.1G156400, Seita.9G137200,
Seita.9G017700, Seita.9G403000, Seita.8G027900, Seita.3G267100, Seita.3G392200, Seita.7G206200, Seita.3G170000, Seita.9G007400, Seita.6G092700, Seita.9G000200, Seita.9G521400, Seita.3G324500, Seita.3G225700, Seita.7G214400, Seita.6G207400, Seita.5G037000, Seita.5G416600, Seita.9G183600, Seita.2G199400, Seita.5G427100, Seita.3G397100, Seita.3G062500, Seita.1G364300, Seita.7G136000, Seita.9G034300,
Seita.3G133800, Seita.1G173100, Seita.7G158800, Seita.6G048000, Seita.6G194600, Seita.1G331800, Seita.9G036600, Seita.5G438700, Seita.2G339100, Seita.3G100800, Seita.9G029900, Seita.6G050000, Seita.2G250800, Seita.9G456700, Seita.2G103600, Seita.4G043900, Seita.3G302700, Seita.1G137000, Seita.8G250700, Seita.8G250000, Seita.9G039700, Seita.9G355900, Seita.2G071000, Seita.4G142300, Seita.8G199200,
Seita.9G166300, Seita.1G367400, Seita.4G105400, Seita.9G024800, Seita.9G067200, Seita.2G090800, Seita.7G057900, Seita.1G109500, Seita.9G203600, Seita.5G423900, Seita.1G223500, Seita.5G464400, Seita.5G275800, Seita.9G517400, Seita.8G109400, Seita.8G010800, Seita.5G039000, Seita.9G460500, Seita.1G121500, Seita.2G332400, Seita.4G073700, Seita.9G040900, Seita.2G352700, Seita.6G069500, Seita.2G039400,
Seita.2G343100, Seita.7G232800, Seita.5G365000, Seita.5G176600, Seita.5G407700, Seita.5G316500, Seita.7G104500, Seita.6G085800, Seita.6G231600, Seita.9G178800, Seita.1G247100, Seita.6G180600, Seita.3G099400, Seita.5G071300, Seita.1G195200, Seita.3G045400, Seita.6G157400, Seita.1G307800, Seita.1G364100, Seita.1G289200, Seita.5G232300, Seita.4G262400, Seita.1G177300, Seita.5G289600, Seita.1G374100,
Seita.4G239100, Seita.7G199500, Seita.8G105200, Seita.5G117900, Seita.5G341800, Seita.2G240800, Seita.5G241400, Seita.4G071000, Seita.7G259900, Seita.3G304700, Seita.4G269100, Seita.1G100900, Seita.3G264000, Seita.7G197000, Seita.1G277700, Seita.5G042900, Seita.9G101600, Seita.2G425300, Seita.6G209400, Seita.3G135200, Seita.4G059400, Seita.2G207600, Seita.3G166300, Seita.9G119900, Seita.3G210600,
Seita.5G456700, Seita.7G264700, Seita.1G213600, Seita.2G382300, Seita.1G099200, Seita.7G144000, Seita.3G152400, Seita.4G189100, Seita.2G390600, Seita.7G127200, Seita.3G182400, Seita.3G153000, Seita.3G163900, Seita.5G075900, Seita.2G167400, Seita.5G344900, Seita.4G166100, Seita.5G288800, Seita.8G040600, Seita.4G261400, Seita.5G162900, Seita.9G001600, Seita.5G255700, Seita.9G253700, Seita.9G095800,
Seita.9G507800, Seita.5G129300, Seita.2G405700, Seita.5G435300, Seita.1G152300, Seita.2G001700, Seita.9G036400, Seita.6G092600, Seita.6G197500, Seita.1G091400, Seita.7G187600, Seita.5G102800, Seita.4G173000, Seita.9G524300, Seita.3G195400, Seita.5G332800, Seita.5G349800, Seita.3G168500, Seita.3G079700, Seita.2G235400, Seita.3G286400, Seita.2G421400, Seita.5G354600, Seita.9G212100, Seita.7G172600,
Seita.3G122300, Seita.2G001300, Seita.7G177800, Seita.7G078800, Seita.7G159300, Seita.2G236900, Seita.5G265900, Seita.6G006900, Seita.3G015300, Seita.1G199300, Seita.3G059200, Seita.4G039300, Seita.4G208100, Seita.9G397400, Seita.2G242300, Seita.9G233500, Seita.3G317200, Seita.2G294900, Seita.3G330100, Seita.6G129500, Seita.8G180900, Seita.9G340000, Seita.3G252300, Seita.7G326400, Seita.9G007300,
Seita.7G067300, Seita.9G540400, Seita.6G063100, Seita.9G560800, Seita.3G230900, Seita.5G465300, Seita.4G003400, Seita.6G160000, Seita.4G161200, Seita.3G349700, Seita.5G166500, Seita.9G438700, Seita.2G286400, Seita.6G047500, Seita.6G222100, Seita.9G531000, Seita.7G005400, Seita.1G293700, Seita.9G432500, Seita.7G004400, Seita.4G164000, Seita.3G189500, Seita.5G305800, Seita.3G401100, Seita.5G283100,
Seita.6G146900, Seita.9G260600, Seita.4G057200, Seita.9G168700, Seita.4G189600, Seita.9G058700, Seita.9G501200, Seita.9G575900, Seita.7G226800, Seita.5G383900, Seita.5G465200, Seita.2G294500, Seita.9G497100, Seita.3G214300, Seita.9G421200, Seita.5G284500, Seita.4G267000, Seita.1G314200, Seita.4G200700, Seita.5G105500, Seita.9G401900, Seita.7G140000, Seita.4G202000, Seita.4G275700, Seita.3G167400,
Seita.6G219200, Seita.8G016600, Seita.2G411200, Seita.1G036900, Seita.3G000800, Seita.9G441700, Seita.5G118400, Seita.4G051000, Seita.9G062400, Seita.3G357800, Seita.5G361000, Seita.3G150100, Seita.3G137300, Seita.3G377600, Seita.5G395100, Seita.3G064400, Seita.3G150000, Seita.5G079400, Seita.4G055300, Seita.2G191500, Seita.7G246600, Seita.7G101800, Seita.2G293000, Seita.9G047500, Seita.7G267100,
Seita.2G393600, Seita.3G003700, Seita.8G011800, Seita.1G137800, Seita.9G028400, Seita.6G224200, Seita.2G095100, Seita.6G060400, Seita.2G423500, Seita.3G074100, Seita.2G209200, Seita.1G236900, Seita.5G222800, Seita.9G052200, Seita.9G087700, Seita.5G229100, Seita.6G047900, Seita.1G184000, Seita.1G183900, Seita.9G554100, Seita.1G332200, Seita.6G064400, Seita.4G277600, Seita.9G165300, Seita.2G235600,
Seita.3G069100, Seita.2G328700, Seita.2G014400, Seita.9G265900, Seita.8G160300, Seita.6G096800, Seita.3G026200, Seita.8G082900, Seita.3G187600, Seita.5G400600, Seita.3G328400, Seita.7G287800, Seita.9G395400, Seita.9G489600, Seita.8G004000, Seita.9G526300, Seita.4G070400, Seita.7G296800, Seita.5G082300, Seita.2G047300, Seita.8G000600, Seita.3G201000, Seita.5G294700, Seita.3G045300, Seita.2G306100,
Seita.5G041000, Seita.5G461800, Seita.9G563600, Seita.2G422100, Seita.4G282000, Seita.9G147100, Seita.7G255300, Seita.1G211400, Seita.9G424000, Seita.9G172300, Seita.9G485400, Seita.5G351400, Seita.7G237000, Seita.2G139200, Seita.1G009000, Seita.9G100200, Seita.1G137900, Seita.4G167800, Seita.5G375500, Seita.1G032300, Seita.1G137700, Seita.8G216300, Seita.1G348400, Seita.1G342800, Seita.3G349800,
Seita.4G245600, Seita.3G173900, Seita.2G367800, Seita.3G056000, Seita.9G513100, Seita.6G084300, Seita.1G254700, Seita.7G113400, Seita.2G352800, Seita.9G328300, Seita.9G207000, Seita.2G380800, Seita.7G265900, Seita.8G016200, Seita.8G040200, Seita.7G329200, Seita.2G227800, Seita.3G068100, Seita.2G369800, Seita.3G310600, Seita.9G239400, Seita.9G073800, Seita.4G115900, Seita.9G244900, Seita.1G325100,
Seita.5G404400, Seita.7G134600, Seita.9G063400, Seita.5G028600, Seita.5G144700, Seita.9G087200, Seita.3G024900, Seita.7G254400, Seita.1G057800, Seita.4G186900, Seita.5G040900, Seita.7G188100, Seita.3G351300, Seita.4G276800, Seita.6G027400, Seita.2G311500, Seita.1G370800, Seita.9G404400, Seita.7G198600, Seita.2G035800, Seita.3G264100, Seita.4G041700, Seita.9G454600, Seita.1G342100, Seita.5G114200,
Seita.2G224700, Seita.3G373100, Seita.7G099600, Seita.4G051900, Seita.7G213400, Seita.1G105500, Seita.9G155300, Seita.2G165900, Seita.8G143100, Seita.5G116000, Seita.2G417100, Seita.9G171000, Seita.2G223200, Seita.4G283400, Seita.4G224700, Seita.2G308100, Seita.2G307700, Seita.9G416600, Seita.7G178500, Seita.9G228900, Seita.5G028100, Seita.4G216800, Seita.9G307000, Seita.3G259100, Seita.6G231300,
Seita.9G543100, Seita.1G229000, Seita.3G286600, Seita.4G211200, Seita.3G137400, Seita.4G085400, Seita.9G498000, Seita.3G036500, Seita.7G087100, Seita.6G021600, Seita.1G221500, Seita.8G009900, Seita.2G268200, Seita.3G211900, Seita.9G057600, Seita.8G167700, Seita.8G227500, Seita.3G077900, Seita.3G184600, Seita.7G333700, Seita.7G197500, Seita.2G400300, Seita.1G071600, Seita.9G453500, Seita.5G201100,
Seita.9G023400, Seita.1G373500, Seita.7G036600, Seita.4G158100, Seita.5G290300, Seita.9G575300, Seita.1G002200, Seita.3G344400, Seita.9G413000, Seita.7G014200, Seita.9G074400, Seita.6G237500, Seita.4G252600, Seita.3G194600, Seita.7G076900, Seita.9G512600, Seita.9G314500, Seita.6G251000, Seita.3G197400, Seita.1G198000, Seita.2G090500, Seita.J022400, Seita.7G234700, Seita.1G169600, Seita.7G082900,
Seita.8G131600, Seita.5G121700, Seita.9G329200, Seita.9G376100, Seita.1G081200, Seita.1G199100, Seita.1G304100, Seita.2G043500, Seita.3G350900, Seita.1G293600, Seita.2G433500, Seita.8G008400, Seita.3G248600, Seita.2G203600, Seita.5G327400, Seita.4G222700, Seita.9G508700, Seita.7G284400, Seita.7G284500, Seita.6G254700, Seita.3G001800, Seita.4G015200, Seita.4G108500, Seita.7G104600, Seita.1G278900,
Seita.2G286800, Seita.7G213300, Seita.9G220300, Seita.9G214900, Seita.2G207900, Seita.9G580200, Seita.2G303600, Seita.7G234000, Seita.5G276500, Seita.3G074200, Seita.2G194000, Seita.9G082800, Seita.4G023300, Seita.7G191200, Seita.6G166700, Seita.1G350300, Seita.2G189800, Seita.7G234200, Seita.4G202300, Seita.3G362500, Seita.1G322500, Seita.9G543500, Seita.5G431400, Seita.7G089300, Seita.3G111100,
Seita.2G192000, Seita.7G071400, Seita.9G047300, Seita.2G345500, Seita.2G366600, Seita.9G442600, Seita.5G120200, Seita.6G184600, Seita.7G313400, Seita.2G419700, Seita.1G249400, Seita.3G078400, Seita.6G173400, Seita.1G054100, Seita.3G009900, Seita.3G011500, Seita.1G037700, Seita.5G306300, Seita.2G122900, Seita.9G049900, Seita.6G190000, Seita.3G173600, Seita.7G160800, Seita.7G168600, Seita.3G249700,
Seita.5G314400, Seita.9G329100, Seita.3G386500, Seita.3G352700, Seita.3G370300, Seita.5G282900, Seita.7G282900, Seita.6G068800, Seita.5G209100, Seita.3G027600, Seita.9G105300, Seita.5G046500, Seita.5G182900, Seita.5G122800, Seita.1G293000, Seita.9G099500, Seita.1G342500, Seita.1G056800, Seita.4G186800, Seita.5G356500, Seita.1G237400, Seita.2G228800, Seita.5G197900, Seita.2G435500, Seita.7G289000,
Seita.7G329400, Seita.4G107900, Seita.3G165300, Seita.9G043000, Seita.5G222100, Seita.1G364200, Seita.9G500500, Seita.5G279400, Seita.1G130800, Seita.4G260200, Seita.2G350000, Seita.2G245100, Seita.2G314500, Seita.1G341300, Seita.4G242200, Seita.4G248900, Seita.9G254500, Seita.3G186500, Seita.4G058800, Seita.2G259200, Seita.1G330000, Seita.1G202700, Seita.7G001600, Seita.6G123100, Seita.4G058100,
Seita.5G229200, Seita.3G137700, Seita.2G185300, Seita.5G192100, Seita.5G313700, Seita.6G143300, Seita.4G270800, Seita.1G181500, Seita.5G332000, Seita.2G203500, Seita.5G371900, Seita.5G258200, Seita.1G140000, Seita.7G117400, Seita.2G019200, Seita.4G142000, Seita.5G071200, Seita.4G188400, Seita.5G453900, Seita.3G187400, Seita.3G378900, Seita.3G393100, Seita.7G220200, Seita.1G197300, Seita.9G229600,
Seita.5G112600, Seita.3G354800, Seita.9G019400, Seita.9G543900, Seita.5G324100, Seita.3G330000, Seita.1G280300, Seita.9G040800, Seita.9G455600, Seita.5G037100, Seita.8G027600, Seita.6G063200, Seita.3G349600, Seita.6G081100, Seita.8G141000, Seita.1G344400, Seita.9G466000, Seita.2G319000, Seita.7G000600, Seita.7G270700, Seita.4G147300, Seita.3G319000, Seita.3G302600, Seita.9G000300, Seita.3G013200,
Seita.5G214200, Seita.9G174300, Seita.5G141500, Seita.9G574900, Seita.1G105400, Seita.9G079400, Seita.2G122200, Seita.9G314400, Seita.9G081100, Seita.4G002100, Seita.6G082100, Seita.9G213500, Seita.5G247600, Seita.5G105000, Seita.2G036800, Seita.6G219600, Seita.2G128900, Seita.9G546300, Seita.1G169700, Seita.6G097200, Seita.1G334800, Seita.3G011100, Seita.4G073800, Seita.2G132600, Seita.9G410100,
Seita.2G346500, Seita.5G304200, Seita.7G305900
